One subsystem of Hypericibacter-adhaerens (paromita98/RECONSTRUCTION-OF-GENOME-SCALE-METABOLIC-MODEL), a genome-scale metabolic model of Hypericibacter adhaerens: 31 reactions and 6 genes.

1. NAD+ phosphohydrolase, EC 3.6.1.9, 3.6.1.19
   H2O + NAD => 2 H+ + AMP + Nicotinamide ribonucleotide  (cytosol)
   Genes: NZ_CP042582_1_4127398_4126841 or NZ_CP042582_1_5857765_5857316

2. ATP:2'-deoxy-5-hydroxymethylcytidine-5'-diphosphate phosphotransferase, EC 2.7.4.6
   ATP + 2'-Deoxy-5-hydroxymethylcytidine-5'-diphosphate <=> ADP + 2'-Deoxy-5-hydroxymethylcytidine-5'-triphosphate  (cytosol)
   Genes: NZ_CP042582_1_3481555_3481136

3. ATP:UDP phosphotransferase, EC 2.7.4.6
   ATP + UDP <=> ADP + UTP  (cytosol)
   Genes: NZ_CP042582_1_3481555_3481136

4. Uridine triphosphate pyrophosphohydrolase, EC 3.6.1.9, 3.6.1.19
   H2O + UTP => PPi + 2 H+ + UMP  (cytosol)
   Genes: NZ_CP042582_1_4127398_4126841 or NZ_CP042582_1_5857765_5857316

5. FAD nucleotidohydrolase, EC 3.6.1.9, 3.6.1.19
   H2O + FAD => 2 H+ + AMP + FMN  (cytosol)
   Genes: NZ_CP042582_1_4127398_4126841 or NZ_CP042582_1_5857765_5857316

6. UDP-glucose glucophosphohydrolase, EC 3.6.1.9, 3.6.1.19
   H2O + UDP-glucose => 2 H+ + UMP + Glucose-1-phosphate  (cytosol)
   Genes: NZ_CP042582_1_4127398_4126841 or NZ_CP042582_1_5857765_5857316

7. ATP:GDP phosphotransferase, EC 2.7.4.6
   ATP + GDP <=> ADP + GTP  (cytosol)
   Genes: NZ_CP042582_1_3481555_3481136

8. ATP:nucleoside-diphosphate phosphotransferase, EC 2.7.4.6
   ATP + NDP <=> ADP + NTP  (cytosol)
   Genes: NZ_CP042582_1_3481555_3481136

9. GTP diphosphohydrolase (diphosphate-forming), EC 3.6.1.9, 3.6.1.19
   H2O + GTP => PPi + 2 H+ + GMP  (cytosol)
   Genes: NZ_CP042582_1_4127398_4126841 or NZ_CP042582_1_5857765_5857316

10. ATP:GMP phosphotransferase, EC 2.7.4.8
   H+ + ATP + GMP <=> ADP + GDP  (cytosol)
   Genes: NZ_CP042582_1_3494308_3493694

11. 3'-phosphoadenylyl-sulfate sulfohydrolase, EC 3.6.1.9, 3.6.1.19
   H2O + 3-phosphoadenylylsulfate => 2 H+ + Adenosine 3-5-bisphosphate + Sulfate  (cytosol)
   Genes: NZ_CP042582_1_4127398_4126841 or NZ_CP042582_1_5857765_5857316

12. ATP:CDP phosphotransferase, EC 2.7.4.6
   ATP + CDP <=> ADP + CTP  (cytosol)
   Genes: NZ_CP042582_1_3481555_3481136

13. ATP:IDP phosphotransferase, EC 2.7.4.6
   ATP + IDP <=> ADP + ITP  (cytosol)
   Genes: NZ_CP042582_1_3481555_3481136

14. Inosine 5'-triphosphate pyrophosphohydrolase, EC 3.6.1.9, 3.6.1.19
   H2O + ITP => PPi + 2 H+ + IMP  (cytosol)
   Genes: NZ_CP042582_1_4127398_4126841 or NZ_CP042582_1_5857765_5857316

15. N6-(1,2-dicarboxyethyl)AMP AMP-lyase (fumarate-forming), EC 4.3.2.2
   Adenylosuccinate <=> AMP + Fumarate  (cytosol)
   Genes: NZ_CP042582_1_4032937_4034217 or NZ_CP042582_1_5338721_5337408

16. 1-(5'-Phosphoribosyl)-5-amino-4-(N-succinocarboxamide)-imidazole AMP-lyase, EC 4.3.2.2
   SAICAR <=> H+ + Fumarate + AICAR  (cytosol)
   Genes: NZ_CP042582_1_4032937_4034217 or NZ_CP042582_1_5338721_5337408

17. ATP:dADP phosphotransferase, EC 2.7.4.6
   ATP + dADP <=> ADP + dATP  (cytosol)
   Genes: NZ_CP042582_1_3481555_3481136

18. ATP:dTDP phosphotransferase, EC 2.7.4.6
   ATP + dTDP <=> ADP + TTP  (cytosol)
   Genes: NZ_CP042582_1_3481555_3481136

19. ATP:dCDP phosphotransferase, EC 2.7.4.6
   ATP + dCDP <=> ADP + dCTP  (cytosol)
   Genes: NZ_CP042582_1_3481555_3481136

20. ATP:dUDP phosphotransferase, EC 2.7.4.6
   ATP + dUDP <=> ADP + dUTP  (cytosol)
   Genes: NZ_CP042582_1_3481555_3481136

21. dUTP nucleotidohydrolase, EC 3.6.1.9, 3.6.1.19
   H2O + dUTP => PPi + 2 H+ + dUMP  (cytosol)
   Genes: NZ_CP042582_1_4127398_4126841 or NZ_CP042582_1_5857765_5857316

22. XTP pyrophosphohydrolase, EC 3.6.1.9, 3.6.1.19
   H2O + XTP => PPi + 2 H+ + XMP  (cytosol)
   Genes: NZ_CP042582_1_4127398_4126841 or NZ_CP042582_1_5857765_5857316

23. Deamino-NAD+ nucleotidohydrolase, EC 3.6.1.9, 3.6.1.19
   H2O + Deamido-NAD => 2 H+ + AMP + Nicotinate ribonucleotide  (cytosol)
   Genes: NZ_CP042582_1_4127398_4126841 or NZ_CP042582_1_5857765_5857316

24. Dephospho-CoA nucleotidohydrolase, EC 3.6.1.9, 3.6.1.19
   H2O + Dephospho-CoA => 2 H+ + AMP + Phosphopantetheine  (cytosol)
   Genes: NZ_CP042582_1_4127398_4126841 or NZ_CP042582_1_5857765_5857316

25. ATP:dIDP phosphotransferase, EC 2.7.4.6
   ATP + dIDP <=> ADP + dITP  (cytosol)
   Genes: NZ_CP042582_1_3481555_3481136

26. 2'-Deoxyinosine-5'-triphosphate pyrophosphohydrolase, EC 3.6.1.9, 3.6.1.19
   H2O + dITP => PPi + 2 H+ + dIMP  (cytosol)
   Genes: NZ_CP042582_1_4127398_4126841 or NZ_CP042582_1_5857765_5857316

27. Dinucleotide nucleotidohydrolase, EC 3.6.1.9, 3.6.1.19
   H2O + Dinucleotide => 2 Mononucleotide  (cytosol)
   Genes: NZ_CP042582_1_4127398_4126841 or NZ_CP042582_1_5857765_5857316

28. inosine triphosphate pyrophosphatase, EC 3.6.1.9, 3.6.1.19
   H2O + 6-Thioinosine-5'-triphosphate => PPi + H+ + 6-Thioinosine 5'-monophosphate  (cytosol)
   Genes: NZ_CP042582_1_4127398_4126841 or NZ_CP042582_1_5857765_5857316

29. 2'-Deoxyguanosine 5'-triphosphate diphosphohydrolase, EC 3.6.1.9, 3.6.1.19
   H2O + dGTP => PPi + 2 H+ + dGMP  (cytosol)
   Genes: NZ_CP042582_1_4127398_4126841 or NZ_CP042582_1_5857765_5857316

30. ATP:(d)GMP phosphotransferase, EC 2.7.4.8
   H+ + ATP + dGMP <=> ADP + dGDP  (cytosol)
   Genes: NZ_CP042582_1_3494308_3493694

31. ATP:dGDP phosphotransferase, EC 2.7.4.6
   ATP + dGDP <=> ADP + dGTP  (cytosol)
   Genes: NZ_CP042582_1_3481555_3481136

Genes: NZ_CP042582_1_4127398_4126841, NZ_CP042582_1_5857765_5857316, NZ_CP042582_1_3481555_3481136, NZ_CP042582_1_3494308_3493694, NZ_CP042582_1_4032937_4034217, NZ_CP042582_1_5338721_5337408

Subsystem: dZTP biosynthesis